# Biotin metabolism - Olea europaea var. sylvestris (wild olive)
KEGG pathway oeu00780
Organism: Olea europaea var. sylvestris (wild olive) (Eukaryotes > Plants > Eudicots > Olive family)
Projected from a reference pathway through KEGG orthologs, so not all of it need apply to this organism.
Class: Metabolism > Metabolism of cofactors and vitamins

Biotin (vitamin H or vitamin B7) is the essential cofactor of biotin-dependent carboxylases, such as pyruvate carboxylase and acetyl-CoA carboxylase. Mammals cannot synthesize biotin, while in bacteria, fungi, and plants it is synthesized from pimelate thioester through different pathways. In E. coli and many organisms, pimelate thioester is derived from malonyl-ACP. The pathway starts with the methylation to malonyl-ACP methyl ester, followed by the fatty acid chain elongation cycle to form pimeloyl-ACP methyl ester, which is then demethylated to form pimeloyl-ACP. Pimeloyl-ACP is converted to biotin through the final four steps in the biotin bicyclic ring assembly, which are conserved among biotin-producing organisms. In B. subtilis, biotin is derived from pimeloyl-ACP formed by oxidative cleavage of long-chain acyl-ACPs. Some bacteria synthesize biotin from pimeloyl-CoA derived from pimelate. Biotin is covalently attached to biotin-dependent carboxylase by biotin protein ligase, also known as holocarboxylase synthase in mammals, to form an active holocarboxylase. After degradation of the biotinylated carboxylase into biocytin, it is further degraded by biotinidase to release free biotin, which is recycled in holocarboxylase synthesis. Biotin is catabolized by beta-oxidation of the valeric acid side chain or oxidation of sulfur in the heterocyclic ring.

Pimeloyl-ACP biosynthesis, BioC-BioH pathway, malonyl-ACP => pimeloyl-ACP (module M00572, partly present)
(1) Malonyl-[acyl-carrier protein] => Malonyl-[acp] methyl ester. Reaction R09543. No gene is listed for this step.
(2) Malonyl-[acp] methyl ester => 3-Ketoglutaryl-[acp] methyl ester. Malonyl-[acp] methyl ester + Malonyl-[acyl-carrier protein] <=> 3-Ketoglutaryl-[acp] methyl ester + CO2 + Acyl-carrier protein (R10115, EC 2.3.1.179). Catalysed by 3-oxoacyl-[acyl-carrier-protein] synthase II: 111371731, 111411906, 111370923, 111397117, 111366101, 111401868, 111407556, 111404022, 111386576.
(3) 3-Ketoglutaryl-[acp] methyl ester => 3-Hydroxyglutaryl-[acp] methyl ester. 3-Ketoglutaryl-[acp] methyl ester + NADPH + H+ <=> 3-Hydroxyglutaryl-[acp] methyl ester + NADP+ (R10116, EC 1.1.1.100). Catalysed by 3-oxoacyl-[acyl-carrier protein] reductase: 111398863, 111384914, 111399481, 111406287, 111401907.
(4) 3-Hydroxyglutaryl-[acp] methyl ester => Enoylglutaryl-[acp] methyl ester. 3-Hydroxyglutaryl-[acp] methyl ester <=> Enoylglutaryl-[acp] methyl ester + H2O (R10117, EC 4.2.1.59). Catalysed by 3-hydroxyacyl-[acyl-carrier-protein] dehydratase: 111411483, 111376826, 111410708.
(5) Enoylglutaryl-[acp] methyl ester => Glutaryl-[acp] methyl ester. Enoylglutaryl-[acp] methyl ester + NADPH + H+ <=> Glutaryl-[acp] methyl ester + NADP+ (R10118, EC 1.3.1.10). Catalysed by enoyl-[acyl-carrier protein] reductase I: 111392747, 111399695, 111380177.
(6) Glutaryl-[acp] methyl ester => 3-Ketopimeloyl-[acp] methyl ester. Glutaryl-[acp] methyl ester + Malonyl-[acyl-carrier protein] <=> 3-Ketopimeloyl-[acp] methyl ester + CO2 + Acyl-carrier protein (R10119, EC 2.3.1.179). Catalysed by 3-oxoacyl-[acyl-carrier-protein] synthase II: 111371731, 111411906, 111370923, 111397117, 111366101, 111401868, 111407556, 111404022, 111386576.
(7) 3-Ketopimeloyl-[acp] methyl ester => 3-Hydroxypimeloyl-[acp] methyl ester. 3-Ketopimeloyl-[acp] methyl ester + NADPH + H+ <=> 3-Hydroxypimeloyl-[acp] methyl ester + NADP+ (R10120, EC 1.1.1.100). Catalysed by 3-oxoacyl-[acyl-carrier protein] reductase: 111398863, 111384914, 111399481, 111406287, 111401907.
(8) 3-Hydroxypimeloyl-[acp] methyl ester => Enoylpimeloyl-[acp] methyl ester. 3-Hydroxypimeloyl-[acp] methyl ester <=> Enoylpimeloyl-[acp] methyl ester + H2O (R10121, EC 4.2.1.59). Catalysed by 3-hydroxyacyl-[acyl-carrier-protein] dehydratase: 111411483, 111376826, 111410708.
(9) Enoylpimeloyl-[acp] methyl ester => Pimeloyl-[acyl-carrier protein] methyl ester. Enoylpimeloyl-[acp] methyl ester + NADPH + H+ <=> Pimeloyl-[acyl-carrier protein] methyl ester + NADP+ (R10122, EC 1.3.1.10). Catalysed by enoyl-[acyl-carrier protein] reductase I: 111392747, 111399695, 111380177.
(10) Pimeloyl-[acyl-carrier protein] methyl ester => Pimeloyl-[acyl-carrier protein]. Reaction R09725. No gene is listed for this step.

Biotin biosynthesis, pimeloyl-ACP/CoA => biotin (module M00123, partly present)
(1) Pimeloyl-[acyl-carrier protein] => 8-Amino-7-oxononanoate. Pimeloyl-[acyl-carrier protein] + L-Alanine <=> 8-Amino-7-oxononanoate + Acyl-carrier protein + CO2 (R10124, EC 2.3.1.47). Catalysed by 8-amino-7-oxononanoate synthase: 111405552.
(2) New starting compound: Pimeloyl-CoA => 8-Amino-7-oxononanoate. Pimeloyl-CoA + L-Alanine <=> 8-Amino-7-oxononanoate + CoA + CO2 (R03210, EC 2.3.1.47). Catalysed by 8-amino-7-oxononanoate synthase: 111405552.
(3) 8-Amino-7-oxononanoate => 7,8-Diaminononanoate. Reaction R03231. No gene is listed for this step.
(4) 7,8-Diaminononanoate => Dethiobiotin. Reaction R03182. No gene is listed for this step.
(5) Dethiobiotin => Biotin. Dethiobiotin + Sulfur donor + 2 S-Adenosyl-L-methionine + 2 e- + 2 H+ <=> Biotin + 2 L-Methionine + 2 5'-Deoxyadenosine (R01078, EC 2.8.1.6). Catalysed by biotin synthase: 111396699.

Further reactions
Biotin => Biotinyl-5'-AMP. ATP + Biotin <=> Diphosphate + Biotinyl-5'-AMP (R01074, EC 6.3.4.10, 6.3.4.11, 6.3.4.15, 6.3.4.9). Catalysed by biotin---protein ligase: 111383765, 111377897.
Biotinyl-5'-AMP => Holo-[carboxylase]. Biotinyl-5'-AMP + Apo-[carboxylase] <=> AMP + Holo-[carboxylase] (R05145, EC 6.3.4.10, 6.3.4.11, 6.3.4.15, 6.3.4.9). Catalysed by biotin---protein ligase: 111383765, 111377897.
